EMBL GEMs Bacillus litoralis C44, a genome-scale metabolic model of Bacillus litoralis C44: subsystems with one or two reactions
The model file names no subsystems; reactions are grouped by the subsystem or pathway that their identifiers have in BiGG, VMH, KEGG or MetaCyc, so a group may be only a fragment of its pathway.

Glycolysis
- ATP + 2 H+ + 2-Dehydro-D-gluconate → ADP + 6-Phospho-2-dehydro-D-gluconate in the cytosol. Dehydrogluconokinase (EC 2.7.1.13), encoded by WP_066325443.1.
- NADPH + 6-Phospho-2-dehydro-D-gluconate ⇌ 6-Phospho-D-gluconate + 2 H+ + NADP+ in the cytosol. Phosphogluconate 2 dehydrogenase (EC 1.1.1.43), encoded by WP_066325011.1.

Ubiquinone and other terpenoid-quinone biosynthesis
- 2-Oxoglutarate + H+ + Isochorismate → 2-Succinyl-6-hydroxy-2,4-cyclohexadiene-1-carboxylate + CO2 + Pyruvate in the cytosol. 2 succinyl 6 hydroxy 2 4 cyclohexadiene 1 carboxylate synthase (EC 2.2.1.9, 2.5.1.64, 4.1.1.71), encoded by WP_066326323.1.

Benzoate degradation
- CoA + 3-Oxoadipyl-CoA → Acetyl-CoA + Succinyl-CoA in the cytosol. 3-oxoadipyl-CoA thiolase (EC 2.3.1.174), encoded by WP_066336544.1.

Urea cycle and metabolism of amino groups
- 4-Aminobutanal + H2O + NADP+ → 4-Aminobutanoate + 2 H+ + NADPH in the cytosol. 4-Aminobutyraldehyde:NAD+ oxidoreductase (EC 1.2.1.3), encoded by WP_066336213.1.

Vitamins & Cofactor Biosynthesis
- Acyl carrier protein + H2O → Apoprotein + H+ + Pantetheine 4'-phosphate in the cytosol. [acyl-carrier-protein] phosphodiesterase (EC 3.1.4.14), encoded by WP_066336440.1 or WP_066339311.1.

Propanoate metabolism
- ATP + CoA + Propionate (n-C3:0) → AMP + Propanoyl-CoA + Diphosphate in the cytosol. Acetyl-CoA synthase (propionate) (EC 6.2.1.17), encoded by WP_066326644.1.
- ATP + Bicarbonate + Propanoyl-CoA → ADP + H+ + (S)-Methylmalonyl-CoA + Phosphate in the cytosol. Propionyl-CoA carboxylase (EC 6.4.1.3), encoded by WP_066330264.1 or WP_066339576.1.

Alternate Carbon, Butanediol Metabolism
- CoA + NAD+ + R Acetoin → Acetaldehyde + Acetyl-CoA + H+ + NADH in the cytosol. Acetoin dehydrogenase, encoded by WP_066326640.1 and WP_066326642.1 and WP_066326643.1.

Purine metabolism (De novo)
- 5-amino-1-(5-phospho-D-ribosyl)imidazole + ATP + CO2 + H2O → 5-amino-1-(5-phospho-D-ribosyl)imidazole-4-carboxylate + ADP + 2 H+ + Phosphate in the cytosol. Phosphoribosylaminoimidazole carboxylase  ATP dependent, encoded by WP_066333786.1 and WP_066333794.1.

Stickland Reaction
- 2-Oxoglutarate + D-Alanine ⇌ D-Glutamate + Pyruvate in the cytosol. D-alanine transaminase (EC 2.6.1.21), encoded by WP_066339364.1.

Redox Metabolism
- Formaldehyde + H2O + NAD+ → Formate + 2 H+ + NADH in the cytosol. Aldehyde dehydrogenase  formaldehyde  NAD (EC 1.2.1.46), encoded by WP_066329009.1 or WP_066339033.1.

ATP-driven transport
- ATP [cytosol] + H2O [cytosol] + L-Arginine [extracellular space] → ADP [cytosol] + L-Arginine [cytosol] + H+ [cytosol] + Phosphate [cytosol]. L-arginine transport via ABC system (EC 3.6.3.21), encoded by WP_066330229.1 and WP_066330232.1 and WP_066330233.1.
- ATP [cytosol] + H2O [cytosol] + Raffinose [extracellular space] → ADP [cytosol] + H+ [cytosol] + Phosphate [cytosol] + Raffinose [cytosol]. Raffinose transport via ABC system (import), no gene assigned.

Glycine, serine and threonine metabolism
- Betaine aldehyde + H2O + NAD+ → Glycine betaine + 2 H+ + NADH in the cytosol. Betaine-aldehyde dehydrogenase (EC 1.2.1.8), encoded by WP_066329009.1.
- Glycine + H+ + Lipoylprotein → CO2 + S Aminomethyldihydrolipoylprotein in the cytosol. Glycine-cleavage complex (EC 1.4.4.2), encoded by WP_066335220.1 and WP_066335223.1.

Alternate Carbon and Nitrogen source, Amines and Polyamines Metabolism
- Betaine aldehyde + H2O + NADP+ → Glycine betaine + 2 H+ + NADPH in the cytosol. Betaine-aldehyde dehydrogenase (EC 1.2.1.8), encoded by WP_066329009.1.
- H2O + Choline sulfate → Choline + H+ + Sulfate in the cytosol. CHOLINE-SULFATASE-RXN (EC 3.1.6.6), encoded by WP_066324129.1.

Starch and sucrose metabolism
- H2O + Cellobiose → 2 D-Glucose in the cytosol. Beta-glucosidase (EC 3.2.1.74), encoded by WP_066324175.1 or WP_066338093.1.
- H2O + Maltose → 2 D-Glucose in the cytosol. Alpha glucosidase (EC 3.2.1.20), encoded by WP_066324900.1 or WP_066331141.1.

Aromatic Compound degradation
- H2O + NAD+ + Benzaldehyde → 2 H+ + NADH + Benzoate in the cytosol. Benzaldehyde dehydrogenase (EC 1.2.1.29), encoded by WP_066329009.1.
- H2O + NAD+ + 4-Hydroxybenzaldehyde → 4-Hydroxybenzoate + 2 H+ + NADH in the cytosol. VNDH 2 (EC 1.2.1.64), encoded by WP_066329009.1.

Other Amino Acid Metabolism
- Choline + NAD+ → Betaine aldehyde + H+ + NADH in the cytosol. Choline dehydrogenase (EC 1.1.1.1), encoded by WP_066332983.1.
- D-Alanine + H2O + O2 → Hydrogen peroxide + Ammonium + Pyruvate in the cytosol. D amino acid oxidase (EC 1.4.3.3), encoded by WP_066336285.1.

Secondary transporters
- 2-Dehydro-3-deoxy-D-gluconate [extracellular space] + H+ [extracellular space] ⇌ 2-Dehydro-3-deoxy-D-gluconate [cytosol] + H+ [cytosol]. 2-dehydro-3-deoxy-D-gluconate transport via proton symport, reversible, encoded by WP_066329483.1.
- H+ [extracellular space] + D-Sorbitol [extracellular space] → H+ [cytosol] + D-Sorbitol [cytosol]. D sorbitol transport in via proton symport, encoded by WP_066335661.1.

Folate biosynthesis
- Dihydroneopterin → Glycolaldehyde + 2 Amino 4 hydroxy 6 hydroxymethyl 7 8 dihydropteridine in the cytosol. Dihydroneopterin aldolase, encoded by WP_066333597.1.

Phenylacetyl-CoA pathway
- CoA + 2 H2O + 1,2-Dihydroxy-1,2-dihydrophenylacetyl-CoA → (3S)-3-Hydroxyadipyl-CoA + Acetyl-CoA + H+ + H2 in the cytosol. 1,2-Dihydroxy-1,2-dihydrophenylacetyl-CoA Hydratase/Isomerase/Ketothiolase complex, no gene assigned.

Riboflavin metabolism
- GTP + 3 H2O → Formate + 2 H+ + Diphosphate + 2 5 Diamino 6 hydroxy 4 5 phosphoribosylamino pyrimidine in the cytosol. GTP cyclohydrolase II, encoded by WP_066330085.1 or WP_066332263.1 or WP_066339882.1.
- H+ + H2O + 2 5 Diamino 6 hydroxy 4 5 phosphoribosylamino pyrimidine → 5-Amino-6-(5'-phosphoribosylamino)uracil + Ammonium in the cytosol. Diaminohydroxyphosphoribosylaminopyrimidine deaminase, encoded by WP_066332463.1.

Aromatic Compounds Degradation, B Ketoadipate pathway
- 3-Dehydroshikimate → H2O + 3,4-Dihydroxybenzoate in the cytosol. Dehydroshikimate dehydratase (EC 4.2.1.118), encoded by WP_066333013.1.

Pyrimidine catabolism
- 5,6-dihydrouracil + NADP+ ⇌ H+ + NADPH + Uracil in the cytosol. Dihydrouracil dehydrogenase (NADP) (EC 1.3.1.2), encoded by WP_066339377.1.

Methane metabolism
- Formate + NAD+ → CO2 + NADH in the cytosol. Formate dehydrogenase (EC 1.2.1.2), encoded by (WP_066327152.1 and WP_066327164.1) or (WP_066327164.1 and WP_066339326.1).

Wood Ljungadhl Pathway
- CO2 + H+ + Ferredoxin (reduced form 4:2) → Formate + Ferredoxin (oxidized form 4:2) in the cytosol. Formate Dehydrogenase(Ferredoxin dependent), encoded by WP_066327152.1.
- H+ + 5,10-Methylenetetrahydrofolate + 2 NADH + Ferredoxin (oxidized form 4:2) ⇌ 5-Methyltetrahydrofolate + 2 NAD+ + Ferredoxin (reduced form 4:2) in the cytosol. 5,10-methylenetetrahydrofolate reductase (Ferredoxin) Electron bifurcating, no gene assigned.

Respiratory chain
- NADP+ + Reduced ferredoxin ⇌ H+ + NADPH + Oxidized ferredoxin in the cytosol. FRDO (EC 1.18.1.2), no gene assigned.

One carbon pool by folate
- 5,6,7,8-Tetrahydrofolate + S Aminomethyldihydrolipoylprotein → 5,10-Methylenetetrahydrofolate + Ammonium + Dihydrolipolprotein in the cytosol. Glycine cleavage complex (EC 2.1.2.10), encoded by WP_066335218.1 or (WP_066329910.1 and WP_066335218.1).

Glucan Metabolism
- 3 H2O + Beta-1,3/1,4-glucan (Barley, n=4, Glc beta1->3,4 Glc) → 4 D-Glucose in the cytosol. Glucan hydrolysis by beta-1,4- and beta-1,3 glucosidase, encoded by WP_066324175.1 or WP_066338093.1.
- 5 H2O + Beta-1,3/1,4-glucan (Barley, n=6, Glc beta1->3,4 Glc) → 6 D-Glucose in the cytosol. Glucan hydrolysis by beta-1,4- and beta-1,3 glucosidase, encoded by WP_066324175.1 or WP_066338093.1.

Tyrosine metabolism
- 2-Hydroxyhepta-2-4-dienedioate ⇌ 2-Oxohept-3-ene-1,7-dioate in the cytosol. 2-hydroxyhepta-2,4-diene-1,7-dioate isomerase, encoded by WP_066336503.1.
- H2O + 2-Oxohept-3-ene-1,7-dioate → 2,4-Dihydroxyhept-2-enedioate in the cytosol. 2-oxo-hept-3-ene-1,7-dioate hydratase (EC 4.2.1.-), no gene assigned.

Terpenoid backbone biosynthesis
- Hydroxymethylglutaryl CoA → Acetoacetate + Acetyl-CoA in the cytosol. Hydroxymethylglutaryl-CoA lyase (EC 4.1.3.4), encoded by WP_066339577.1.

Energy Metabolism
- 2 H+ [cytosol] + H2 [cytosol] + Menaquinone 8 [cytosol] → Menaquinol 8 [cytosol] + 2 H+ [extracellular space]. Hydrogenase (menaquinone8: 2 protons), encoded by WP_066333605.1 and WP_066333609.1 and WP_066333619.1 and WP_066333620.1 and WP_066333622.1 and WP_066333624.1 and WP_066333805.1 and WP_083964647.1.

Central Metabolism
- Myo-Inositol + NAD+ → H+ + NADH + 2-Inosose in the cytosol. Inositol 2-dehydrogenase (EC 1.1.1.18), encoded by WP_066324864.1 or WP_066328439.1 or WP_066332355.1.
- Acetoacetate + Succinyl-CoA → Acetoacetyl-CoA + Succinate in the cytosol. 3-oxoacid CoA-transferase (Succinyl-CoA: acetoacetate) (EC 2.8.3.5), encoded by WP_066324549.1 and WP_066324556.1.

Fatty acid synthesis
- Acetyl-CoA + 22 H+ + 8 Malonyl-CoA + 15 NADPH → 8 CO2 + 9 CoA + 7 H2O + 15 NADP+ + Octadecenoate (n-C18:1) in the cytosol. B-ketoacyl synthetase (n-C18:1), encoded by (WP_066328692.1 and WP_066330248.1 and WP_066336011.1 and WP_066336357.1 and WP_066337845.1 and WP_066337847.1) or (WP_066330262.1 and WP_066336270.1 and WP_066336357.1 and WP_066336359.1 and WP_066337845.1 and WP_066337847.1).
- Acetyl-CoA + 19 H+ + 7 Malonyl-CoA + 13 NADPH → 7 CO2 + 8 CoA + 6 H2O + Hexadecenoate (n-C16:1) + 13 NADP+ in the cytosol. B-ketoacyl synthetase (n-C16:1), encoded by (WP_066328692.1 and WP_066330248.1 and WP_066336011.1 and WP_066336357.1 and WP_066337845.1 and WP_066337847.1) or (WP_066330262.1 and WP_066336270.1 and WP_066336357.1 and WP_066336359.1 and WP_066337845.1 and WP_066337847.1).

Fatty acid elongation
- Acetyl-CoA + 20 H+ + 7 Malonyl-CoA + 14 NADPH → 7 CO2 + 8 CoA + 6 H2O + Hexadecanoate (n-C16:0) + 14 NADP+ in the cytosol. B-ketoacyl synthetase (palmitate, n-C16:0) (EC 2.3.1.85), encoded by (WP_066330262.1 and WP_066336270.1 and WP_066336357.1 and WP_066337845.1 and WP_066337847.1) or (WP_066328692.1 and WP_066330248.1 and WP_066336011.1 and WP_066336357.1 and WP_066337845.1 and WP_066337847.1).

Channel-type facilitator
- Potassium [cytosol] + H+ [extracellular space] → H+ [cytosol] + Potassium [extracellular space]. Potassium transport out via proton antiport, encoded by WP_066330307.1 or WP_066330308.1 or WP_066330309.1 or WP_066330311.1 or WP_066330312.1 or WP_066330369.1.

Laminarine Metabolism
- H2O + Laminaribiose → 2 D-Glucose in the cytosol. Laminaribiase, encoded by WP_066324175.1 or WP_066338093.1.

Inositol phosphate metabolism
- D-Glucose 6-phosphate → 1D-myo-Inositol 1-phosphate in the cytosol. Myo Inositol 1 phosphate synthase (EC 5.5.1.4), encoded by WP_066329011.1.

1 2 Propanediol Catabolism
- CoA + NAD+ + Propanal ⇌ H+ + NADH + Propanoyl-CoA in the cytosol. Methylmalonate-semialdehyde dehydrogenase (propanol) (EC 1.2.1.87), encoded by WP_066338462.1.

Inositol Metabolism
- CoA + Malonate semialdehyde + NAD+ → Acetyl-CoA + CO2 + NADH in the cytosol. Methylmalonate-semialdehyde dehydrogenase (malonic semialdehyde) (EC 1.2.1.27), encoded by WP_066338462.1.

Nicotinate and nicotinamide metabolism
- H+ + Nicotinate + 5-Phospho-alpha-D-ribose 1-diphosphate → Nicotinate D-ribonucleotide + Diphosphate in the cytosol. NAPRTase (EC 2.4.2.11), encoded by WP_066340502.1.

Biomass and maintenance functions
- ATP + H2O → ADP + H+ + Phosphate in the cytosol. Nucleoside-triphosphatase (ATP) (EC 3.6.4.9), encoded by WP_066333431.1 or WP_066334642.1 or WP_066337878.1.
- ATP + H2O → ADP + H+ + Phosphate in the cytosol. ATP maintenance requirement (EC 3.6.1.15, 3.6.1.3, 3.6.1.5), spontaneous (no gene).

TCA cycle
- 2-Oxoglutarate + CoA + H+ + Oxidized ferredoxin → CO2 + Succinyl-CoA + Reduced ferredoxin in the cytosol. 2-oxoglutarate synthase (rev) (EC 1.2.7.3), encoded by WP_066337563.1 and WP_066337565.1.
- ATP + Bicarbonate + Pyruvate → ADP + H+ + Oxaloacetate + Phosphate in the cytosol. Pyruvate carboxylase (EC 6.4.1.1), encoded by WP_066330512.1 or WP_066339583.1.

Aromatic Acid Breakdown
- Phenylacetic acid [extracellular space] ⇌ Phenylacetic acid [periplasm]. Phenylacetic acid transport via outer membrane porin, encoded by WP_066333009.1.

Phenylalanine metabolism
- H2 + O2 + Phenylacetyl-CoA → 1,2-Dihydroxy-1,2-dihydrophenylacetyl-CoA in the cytosol. Phenylacetyl-CoA oxygenase/reductase, no gene assigned.

Respiration
- ATP + Diphosphate → ADP + Inorganic triphosphate in the cytosol. Polyphosphate kinase, encoded by WP_066330826.1.

Vitamins and Cofactor Biosynthesis
- D-4'-Phosphopantothenate + CTP + L-Cysteine → N-((R)-4-Phosphopantothenoyl)-L-cysteine + CDP + H+ + Phosphate in the cytosol. Phosphopantothenate-cysteine ligase (EC 6.3.2.5), encoded by WP_066337894.1.

Starch metabolism
- 399 H2O + Pullulan (n=1200 repeat units, alpha-1,4 and alph-1,6 bounds) → 400 Maltotriose in the extracellular space. Pullulane hydrolysis by alpha-1,6 pullulanase and ?, encoded by WP_066331133.1.

Raffinose Metabolism
- H2O + Raffinose → D-Fructose + Melibiose in the cytosol. Raffinose hydrolyzing enzyme (EC 3.2.1.26), encoded by WP_066324729.1 or WP_083964507.1.

Alternate Carbon source
- H2O + Raffinose → D-Fructose + Melibiose in the periplasm. Raffinose hydrolase (EC 3.2.1.26), encoded by WP_083964507.1.

Pentose and glucuronate interconversions
- ATP + D-Ribulose → ADP + H+ + D-Ribulose 5-phosphate in the cytosol. RBK Dr (EC 2.7.1.16, 2.7.1.47), encoded by WP_066331309.1.

Nucleotides
- ATP + H+ + Sulfate → Adenosine 5'-phosphosulfate + Diphosphate in the cytosol. Sulfate adenylyltransferase (EC 2.7.7.4), encoded by WP_066337919.1.

PEP-dependent transporter
- Phosphoenolpyruvate [cytosol] + D-Sorbitol [extracellular space] → Pyruvate [cytosol] + D-Sorbitol 6-phosphate [cytosol]. D-sorbitol transport via PEP:Pyr PTS, no gene assigned.

Oxidoreduction of electron transfer metabolites
- H+ + NADPH + Succinyl-CoA ⇌ CoA + NADP+ + Succinic semialdehyde in the cytosol. Succinyl-coA reductase (NADPH) (EC 1.2.1.76), encoded by WP_066337352.1.

SUCC transport
- ATP [cytosol] + H2O [cytosol] + Succinate [extracellular space] → ADP [cytosol] + H+ [cytosol] + Phosphate [cytosol] + Succinate [cytosol]. Succinate transport via ABC system, encoded by WP_083964385.1.

Lipopolysaccharide biosynthesis
- DTDP-L-rhamnose + NADP+ ⇌ DTDP-4-dehydro-6-deoxy-L-mannose + H+ + NADPH in the cytosol. DTDP-4-dehydrorhamnose reductase (EC 1.1.1.133), encoded by WP_066335798.1.

Cofactor and Prosthetic Group Metabolism
- Hydrogen peroxide + Reduced thioredoxin → 2 H2O + Oxidized thioredoxin in the cytosol. Hydrogen peroxide reductase (thioredoxin) (EC 1.11.1.16), encoded by (WP_066330753.1 and WP_066332279.1) or (WP_066330753.1 and WP_066337214.1) or (WP_066336068.1 and WP_066340551.1).

Thiamine metabolism
- H2O + Thiamin → 4-Amino-5-hydroxymethyl-2-methylpyrimidine + 4-Methyl-5-(2-hydroxyethyl)-thiazole + H+ in the cytosol. Thiaminase (EC 3.5.99.2), encoded by WP_066331284.1.

Tryptophan metabolism
- 2-Oxoglutarate + L-Tryptophan ⇌ L-Glutamate + Indolepyruvate in the cytosol. Tryptophan transaminase (EC 2.6.1.27), encoded by WP_066335631.1 or WP_066340003.1 or WP_066340674.1 or WP_066341093.1.

Aminosugar metabolism
- H2O + UDP-N-acetyl-D-glucosamine → N-Acetyl-D-mannosamine + H+ + UDP in the cytosol. UDP-N-acetyl-D-glucosamine 2-epimerase (Hydrolysis) (EC 5.1.3.7), encoded by WP_066328907.1 or WP_066335800.1.

UREA CYCLE
- 2 H+ + H2O + Urea → CO2 + 2 Ammonium in the cytosol. Urease (EC 3.5.1.5), encoded by (WP_066339411.1 and WP_066339414.1 and WP_066339416.1) or (WP_066339398.1 and WP_066339403.1 and WP_066339406.1 and WP_066339409.1 and WP_066339411.1 and WP_066339414.1 and WP_066339416.1).